UDP-alpha-D-glucuronate biosynthesis in Armatimonas rosea

Class: Nucleotide-sugar biosynthesis. Proteins placed by automatic annotation (unreviewed entries).

Sub-pathway: UDP-alpha-D-glucuronate from UDP-alpha-D-glucose
Step 1 of 1: UDP-glucose 6-dehydrogenase (EC 1.1.1.22). Genes: HNQ39_003416 (A0A7W9SRY0)
  UDP-alpha-D-glucose + 2 NAD(+) + H2O = UDP-alpha-D-glucuronate + 2 NADH + 3 H(+) [RHEA:23596]
